Organism: Homo sapiens
Evidence: text mining, prediction, high-throughput screens or automatic expansion of pathway diagrams; not curated as such by hand

Text-mined or predicted regulation:
- Transcription factors without a cited paper, each regulates transcription of [this gene product]: CEBPA, CTCF, E2F1, EGR1, ETS1, FOXA1, HNF4A, SOX2, STAT1, TFAP2C, TP53 [PAZAR, DoRothEA confidence D]; GATA3 [HOCOMOCO, JASPAR, PAZAR, DoRothEA confidence C]

Target: KRBOX1
Identifier: C9JBD0
Protein name: KRAB domain-containing protein 1